Transport, Inner Membrane in Microbulbifer yueqingensis CGMCC 1 10658
Subsystem of EMBL GEMs Microbulbifer yueqingensis CGMCC 1 10658, a genome-scale metabolic model of Microbulbifer yueqingensis CGMCC 1 10658. It holds 100 reactions and 24 genes.
The model file names no subsystems; reactions are grouped by the subsystem or pathway that their identifiers have in BiGG, VMH, KEGG or MetaCyc, so a group may be only a fragment of its pathway.

reaction | equation | compartment | EC | gene rule | PMID
1,2 diacylglycerol transport via flipping (periplasm to cytoplasm, n-C12:0) | 1,2-Diacyl-sn-glycerol (didodecanoyl, n-C12:0) [periplasm] => 1,2-Diacyl-sn-glycerol (didodecanoyl, n-C12:0) [cytosol] | several | - | - | -
1,2 diacylglycerol transport via flipping (periplasm to cytoplasm, n-C14:0) | 1,2-Diacyl-sn-glycerol (ditetradecanoyl, n-C14:0) [periplasm] => 1,2-Diacyl-sn-glycerol (ditetradecanoyl, n-C14:0) [cytosol] | several | - | - | -
1,2 diacylglycerol transport via flipping (periplasm to cytoplasm, n-C14:1) | 1,2-Diacyl-sn-glycerol (ditetradec-7-enoyl, n-C14:1) [periplasm] => 1,2-Diacyl-sn-glycerol (ditetradec-7-enoyl, n-C14:1) [cytosol] | several | - | - | -
1,2 diacylglycerol transport via flipping (periplasm to cytoplasm, n-C16:1) | 1,2-Diacyl-sn-glycerol (dihexadec-9-enoyl, n-C16:1) [periplasm] => 1,2-Diacyl-sn-glycerol (dihexadec-9-enoyl, n-C16:1) [cytosol] | several | - | - | -
1,2 diacylglycerol transport via flipping (periplasm to cytoplasm, n-C18:0) | 1,2-Diacyl-sn-glycerol (dioctadecanoyl, n-C18:0) [periplasm] => 1,2-Diacyl-sn-glycerol (dioctadecanoyl, n-C18:0) [cytosol] | several | - | - | -
1,2 diacylglycerol transport via flipping (periplasm to cytoplasm, n-C18:1) | 1,2-Diacyl-sn-glycerol (dioctadec-11-enoyl, n-C18:1) [periplasm] => 1,2-Diacyl-sn-glycerol (dioctadec-11-enoyl, n-C18:1) [cytosol] | several | - | - | -
2-Acyl-sn-glycero-3-phosphoethanolamine (n-C12:0) transporter via facilitated diffusion (periplasm) | 2-Acyl-sn-glycero-3-phosphoethanolamine (n-C12:0) [periplasm] => 2-Acyl-sn-glycero-3-phosphoethanolamine (n-C12:0) [cytosol] | several | - | - | -
2-Acyl-sn-glycero-3-phosphoethanolamine (n-C14:0) transporter via facilitated diffusion (periplasm) | 2-Acyl-sn-glycero-3-phosphoethanolamine (n-C14:0) [periplasm] => 2-Acyl-sn-glycero-3-phosphoethanolamine (n-C14:0) [cytosol] | several | - | - | -
2-Acyl-sn-glycero-3-phosphoethanolamine (n-C14:1) transporter via facilitated diffusion (periplasm) | 2-Acyl-sn-glycero-3-phosphoethanolamine (n-C14:1) [periplasm] => 2-Acyl-sn-glycero-3-phosphoethanolamine (n-C14:1) [cytosol] | several | - | - | -
2-Acyl-sn-glycero-3-phosphoethanolamine (n-C16:0) transporter via facilitated diffusion (periplasm) | 2-Acyl-sn-glycero-3-phosphoethanolamine (n-C16:0) [periplasm] => 2-Acyl-sn-glycero-3-phosphoethanolamine (n-C16:0) [cytosol] | several | - | - | -
2-Acyl-sn-glycero-3-phosphoethanolamine (n-C16:1) transporter via facilitated diffusion (periplasm) | 2-Acyl-sn-glycero-3-phosphoethanolamine (n-C16:1) [periplasm] => 2-Acyl-sn-glycero-3-phosphoethanolamine (n-C16:1) [cytosol] | several | - | - | -
2-Acyl-sn-glycero-3-phosphoethanolamine (n-C18:1) transporter via facilitated diffusion (periplasm) | 2-Acyl-sn-glycero-3-phosphoethanolamine (n-C18:1) [periplasm] => 2-Acyl-sn-glycero-3-phosphoethanolamine (n-C18:1) [cytosol] | several | - | - | -
2-Acyl-sn-glycero-3-phosphoglycerol (n-C12:0) transporter via facilitated diffusion (periplasm) | 2-Acyl-sn-glycero-3-phosphoglycerol (n-C12:0) [periplasm] => 2-Acyl-sn-glycero-3-phosphoglycerol (n-C12:0) [cytosol] | several | - | - | -
2-Acyl-sn-glycero-3-phosphoglycerol (n-C14:0) transporter via facilitated diffusion (periplasm) | 2-Acyl-sn-glycero-3-phosphoglycerol (n-C14:0) [periplasm] => 2-Acyl-sn-glycero-3-phosphoglycerol (n-C14:0) [cytosol] | several | - | - | -
2-Acyl-sn-glycero-3-phosphoglycerol (n-C14:1) transporter via facilitated diffusion (periplasm) | 2-Acyl-sn-glycero-3-phosphoglycerol (n-C14:1) [periplasm] => 2-Acyl-sn-glycero-3-phosphoglycerol (n-C14:1) [cytosol] | several | - | - | -
2-Acyl-sn-glycero-3-phosphoglycerol (n-C16:0) transporter via facilitated diffusion (periplasm) | 2-Acyl-sn-glycero-3-phosphoglycerol (n-C16:0) [periplasm] => 2-Acyl-sn-glycero-3-phosphoglycerol (n-C16:0) [cytosol] | several | - | - | -
2-Acyl-sn-glycero-3-phosphoglycerol (n-C16:1) transporter via facilitated diffusion (periplasm) | 2-Acyl-sn-glycero-3-phosphoglycerol (n-C16:1) [periplasm] => 2-Acyl-sn-glycero-3-phosphoglycerol (n-C16:1) [cytosol] | several | - | - | -
2-Acyl-sn-glycero-3-phosphoglycerol (n-C18:0) transporter via facilitated diffusion (periplasm) | 2-Acyl-sn-glycero-3-phosphoglycerol (n-C18:0) [periplasm] => 2-Acyl-sn-glycero-3-phosphoglycerol (n-C18:0) [cytosol] | several | - | - | -
2-Acyl-sn-glycero-3-phosphoglycerol (n-C18:1) transporter via facilitated diffusion (periplasm) | 2-Acyl-sn-glycero-3-phosphoglycerol (n-C18:1) [periplasm] => 2-Acyl-sn-glycero-3-phosphoglycerol (n-C18:1) [cytosol] | several | - | - | -
3,4DHBZ1t LPAREN pp RPAREN | H+ [periplasm] + 3,4-Dihydroxybenzoate [periplasm] <=> H+ [cytosol] + 3,4-Dihydroxybenzoate [cytosol] | several | - | - | -
H+/Isovalerate symport (periplasm) | H+ [periplasm] + 3-Methylbutanoic acid [periplasm] => H+ [cytosol] + 3-Methylbutanoic acid [cytosol] | several | - | WP_091509484.1 | -
Na+/Isovalerate symport (periplasm) | Sodium [periplasm] + 3-Methylbutanoic acid [periplasm] => Sodium [cytosol] + 3-Methylbutanoic acid [cytosol] | several | - | WP_091509484.1 | -
3OXOADPt LPAREN pp RPAREN | H+ [periplasm] + 3-Oxoadipate [periplasm] <=> H+ [cytosol] + 3-Oxoadipate [cytosol] | several | - | - | -
4-hydroxybenzoaldehyde transport in via proton symport  (periplasm) | H+ [periplasm] + 4-Hydroxybenzaldehyde [periplasm] => H+ [cytosol] + 4-Hydroxybenzaldehyde [cytosol] | several | - | - | -
4 hydroxyphenylacetate transport in via proton symport periplasm | H+ [periplasm] + 4-Hydroxyphenylacetate [periplasm] => H+ [cytosol] + 4-Hydroxyphenylacetate [cytosol] | several | - | WP_091514895.1 | -
Acetate reversible transport via proton symport (periplasm) | Acetate [periplasm] + H+ [periplasm] <=> Acetate [cytosol] + H+ [cytosol] | several | - | WP_091509484.1 | -
Na+/Acetate symport (periplasm) | Acetate [periplasm] + Sodium [periplasm] <=> Acetate [cytosol] + Sodium [cytosol] | several | - | WP_091509484.1 | -
Adenine transport via proton symport (reversible) (periplasm) | Adenine [periplasm] + H+ [periplasm] <=> Adenine [cytosol] + H+ [cytosol] | several | - | WP_091515949.1 | -
D-alanyl-D-alanine (DalaDala) transport via ABC system (periplasm) | ATP [cytosol] + H2O [cytosol] + D-Alanyl-D-alanine [periplasm] => ADP [cytosol] + D-Alanyl-D-alanine [cytosol] + H+ [cytosol] + Phosphate [cytosol] | several | - | - | -
Arginine/ornithine antiporter (periplasm) | Ornithine [cytosol] + L-Arginine [periplasm] <=> L-Arginine [cytosol] + Ornithine [periplasm] | several | - | WP_091516158.1 | -
Butanol transport via proton symport (periplasm) | H+ [periplasm] + Butanol [periplasm] <=> H+ [cytosol] + Butanol [cytosol] | several | - | - | -
Butyrate transport via proton symport, reversible (periplasm) | Butyrate (n-C4:0) [periplasm] + H+ [periplasm] <=> Butyrate (n-C4:0) [cytosol] + H+ [cytosol] | several | - | WP_091509484.1 | -
Butyrate transport via sodium symport (periplasm) | Butyrate (n-C4:0) [periplasm] + Sodium [periplasm] => Butyrate (n-C4:0) [cytosol] + Sodium [cytosol] | several | - | WP_091509484.1 | -
Benzaldehyde transport in via proton symport (periplasm) | H+ [periplasm] + Benzaldehyde [periplasm] => H+ [cytosol] + Benzaldehyde [cytosol] | several | - | - | -
Choline transport via proton symport (periplasm) | Choline [periplasm] + H+ [periplasm] => Choline [cytosol] + H+ [cytosol] | several | - | WP_091509477.1 or WP_091511746.1 | -
CO2 transporter via diffusion (periplasm) | CO2 [periplasm] <=> CO2 [cytosol] | several | - | none (spontaneous) | -
L-cysteine export via facilitated transport | L-Cysteine [cytosol] => L-Cysteine [periplasm] | several | - | WP_091513387.1 | -
D-alanine transport in via proton symport (periplasm) | D-Alanine [periplasm] + H+ [periplasm] => D-Alanine [cytosol] + H+ [cytosol] | several | - | - | -
Ethanolamine transport in via proton symport | Ethanolamine [periplasm] + H+ [periplasm] => Ethanolamine [cytosol] + H+ [cytosol] | several | - | - | -
Ethanol reversible transport via diffusion (periplasm) | Ethanol [periplasm] <=> Ethanol [cytosol] | several | - | none (spontaneous) | -
Enterochelin transport2 via ABC system periplasm | ATP [cytosol] + Enterochelin [cytosol] + H2O [cytosol] => ADP [cytosol] + H+ [cytosol] + Phosphate [cytosol] + Enterochelin [periplasm] | several | - | WP_091516433.1 | -
Sn-glycerol-3-phosphocholine transport via ABC system (periplasm) | ATP [cytosol] + H2O [cytosol] + Sn-Glycero-3-phosphocholine [periplasm] => ADP [cytosol] + Sn-Glycero-3-phosphocholine [cytosol] + H+ [cytosol] + Phosphate [cytosol] | several | - | - | -
Sn-glycerol-3-phosphoethanolamine transport via ABC system (periplasm) | ATP [cytosol] + H2O [cytosol] + Sn-Glycero-3-phosphoethanolamine [periplasm] => ADP [cytosol] + Sn-Glycero-3-phosphoethanolamine [cytosol] + H+ [cytosol] + Phosphate [cytosol] | several | - | - | -
Sn-glycerol-3-phosphoethanolamine transport via ABC system (periplasm) | ATP [cytosol] + H2O [cytosol] + Sn-Glycero-3-phospho-1-inositol [periplasm] => ADP [cytosol] + Sn-Glycero-3-phospho-1-inositol [cytosol] + H+ [cytosol] + Phosphate [cytosol] | several | - | - | -
Sn-glycerol-3-phosphoserine transport via ABC system (periplasm) | ATP [cytosol] + H2O [cytosol] + Glycerophosphoserine [periplasm] => ADP [cytosol] + Glycerophosphoserine [cytosol] + H+ [cytosol] + Phosphate [cytosol] | several | - | - | -
D-glucose transport in via proton symport (periplasm) | D-Glucose [periplasm] + H+ [periplasm] => D-Glucose [cytosol] + H+ [cytosol] | several | - | WP_091516218.1 | -
Glycerol transport via channel (periplasm) | Glycerol [cytosol] <=> Glycerol [periplasm] | several | - | none (spontaneous) | -
H2O transport via diffusion (periplasm) | H2O [periplasm] <=> H2O [cytosol] | several | - | none (spontaneous) | -
Hexanoate transport via proton symport, reversible (periplasm) | H+ [periplasm] + Hexanoate (n-C6:0) [periplasm] <=> H+ [cytosol] + Hexanoate (n-C6:0) [cytosol] | several | - | - | -
KDO(2)-lipid IV A transport via ABC system (periplasm) | ATP [cytosol] + H2O [cytosol] + KDO(2)-lipid IV(A) [cytosol] => ADP [cytosol] + H+ [cytosol] + Phosphate [cytosol] + KDO(2)-lipid IV(A) [periplasm] | several | - | WP_091512259.1 or WP_091515867.1 | -
Methanol reversible transport via diffusion (periplasm) | Methanol [periplasm] <=> Methanol [cytosol] | several | - | none (spontaneous) | -
Manganese (Mn+2) transport in via proton symport (periplasm) | H+ [periplasm] + Mn2+ [periplasm] => H+ [cytosol] + Mn2+ [cytosol] | several | - | WP_091516951.1 | -
Nitrate transport in via proton symport (periplasm) | H+ [periplasm] + Nitrate [periplasm] => H+ [cytosol] + Nitrate [cytosol] | several | - | WP_091509739.1 | -
Oxalate:Formate antiporter (periplasm) | Formate [cytosol] + Oxalate [periplasm] <=> Oxalate [cytosol] + Formate [periplasm] | several | - | - | -
Phosphatidate transport via ABC system (n-C12:0, periplasm) | ATP [cytosol] + H2O [cytosol] + 1,2-didodecanoyl-sn-glycerol 3-phosphate [cytosol] => ADP [cytosol] + H+ [cytosol] + Phosphate [cytosol] + 1,2-didodecanoyl-sn-glycerol 3-phosphate [periplasm] | several | - | WP_091512259.1 or WP_091515867.1 or WP_091516173.1 | -
Phosphatidate transport via ABC system (n-C14:0, periplasm) | ATP [cytosol] + H2O [cytosol] + 1,2-ditetradecanoyl-sn-glycerol 3-phosphate [cytosol] => ADP [cytosol] + H+ [cytosol] + Phosphate [cytosol] + 1,2-ditetradecanoyl-sn-glycerol 3-phosphate [periplasm] | several | - | WP_091512259.1 or WP_091515867.1 or WP_091516173.1 | -
Phosphatidate transport via ABC system (n-C14:1, periplasm) | ATP [cytosol] + H2O [cytosol] + 1,2-ditetradec-7-enoyl-sn-glycerol 3-phosphate [cytosol] => ADP [cytosol] + H+ [cytosol] + Phosphate [cytosol] + 1,2-ditetradec-7-enoyl-sn-glycerol 3-phosphate [periplasm] | several | - | WP_091512259.1 or WP_091515867.1 or WP_091516173.1 | -
Phosphatidate transport via ABC system (n-C16:0, periplasm) | ATP [cytosol] + H2O [cytosol] + 1,2-dihexadecanoyl-sn-glycerol 3-phosphate [cytosol] => ADP [cytosol] + H+ [cytosol] + Phosphate [cytosol] + 1,2-dihexadecanoyl-sn-glycerol 3-phosphate [periplasm] | several | - | WP_091512259.1 or WP_091515867.1 or WP_091516173.1 | -
Phosphatidate transport via ABC system (n-C16:1, periplasm) | ATP [cytosol] + H2O [cytosol] + 1,2-dihexadec-9-enoyl-sn-glycerol 3-phosphate [cytosol] => ADP [cytosol] + H+ [cytosol] + Phosphate [cytosol] + 1,2-dihexadec-9-enoyl-sn-glycerol 3-phosphate [periplasm] | several | - | WP_091512259.1 or WP_091515867.1 or WP_091516173.1 | -
Phosphatidate transport via ABC system (n-C18:0, periplasm) | ATP [cytosol] + H2O [cytosol] + 1,2-dioctadecanoyl-sn-glycerol 3-phosphate [cytosol] => ADP [cytosol] + H+ [cytosol] + Phosphate [cytosol] + 1,2-dioctadecanoyl-sn-glycerol 3-phosphate [periplasm] | several | - | WP_091512259.1 or WP_091515867.1 or WP_091516173.1 | -
Phosphatidate transport via ABC system (n-C18:1, periplasm) | ATP [cytosol] + H2O [cytosol] + 1,2-dioctadec-11-enoyl-sn-glycerol 3-phosphate [cytosol] => ADP [cytosol] + H+ [cytosol] + Phosphate [cytosol] + 1,2-dioctadec-11-enoyl-sn-glycerol 3-phosphate [periplasm] | several | - | WP_091512259.1 or WP_091515867.1 or WP_091516173.1 | -
Phosphatidylethanolamine transport via ABC system (n-C12:0, periplasm) | ATP [cytosol] + H2O [cytosol] + Phosphatidylethanolamine (didodecanoyl, n-C12:0) [cytosol] => ADP [cytosol] + H+ [cytosol] + Phosphate [cytosol] + Phosphatidylethanolamine (didodecanoyl, n-C12:0) [periplasm] | several | - | WP_091512259.1 or WP_091515867.1 or WP_091516173.1 | -
Phosphatidylethanolamine transport via ABC system (n-C14:0, periplasm) | ATP [cytosol] + H2O [cytosol] + Phosphatidylethanolamine (ditetradecanoyl, n-C14:0) [cytosol] => ADP [cytosol] + H+ [cytosol] + Phosphate [cytosol] + Phosphatidylethanolamine (ditetradecanoyl, n-C14:0) [periplasm] | several | - | WP_091512259.1 or WP_091515867.1 or WP_091516173.1 | -
Phosphatidylethanolamine transport via ABC system (n-C14:1, periplasm) | ATP [cytosol] + H2O [cytosol] + Phosphatidylethanolamine (ditetradec-7-enoyl, n-C14:1) [cytosol] => ADP [cytosol] + H+ [cytosol] + Phosphate [cytosol] + Phosphatidylethanolamine (ditetradec-7-enoyl, n-C14:1) [periplasm] | several | - | WP_091512259.1 or WP_091515867.1 or WP_091516173.1 | -
Phosphatidylethanolamine transport via ABC system (n-C16:0, periplasm) | ATP [cytosol] + H2O [cytosol] + Phosphatidylethanolamine (dihexadecanoyl, n-C16:0) [cytosol] => ADP [cytosol] + H+ [cytosol] + Phosphate [cytosol] + Phosphatidylethanolamine (dihexadecanoyl, n-C16:0) [periplasm] | several | - | WP_091512259.1 or WP_091515867.1 or WP_091516173.1 | -
Phosphatidylethanolamine transport via ABC system (n-C16:1, periplasm) | ATP [cytosol] + H2O [cytosol] + Phosphatidylethanolamine (dihexadec-9enoyl, n-C16:1) [cytosol] => ADP [cytosol] + H+ [cytosol] + Phosphate [cytosol] + Phosphatidylethanolamine (dihexadec-9enoyl, n-C16:1) [periplasm] | several | - | WP_091512259.1 or WP_091515867.1 or WP_091516173.1 | -
Phosphatidylethanolamine transport via ABC system (n-C18:0, periplasm) | ATP [cytosol] + H2O [cytosol] + Phosphatidylethanolamine (dioctadecanoyl, n-C18:0) [cytosol] => ADP [cytosol] + H+ [cytosol] + Phosphate [cytosol] + Phosphatidylethanolamine (dioctadecanoyl, n-C18:0) [periplasm] | several | - | WP_091512259.1 or WP_091515867.1 or WP_091516173.1 | -
Phosphatidylethanolamine transport via ABC system (n-C18:1, periplasm) | ATP [cytosol] + H2O [cytosol] + Phosphatidylethanolamine (dioctadec-11-enoyl, n-C18:1) [cytosol] => ADP [cytosol] + H+ [cytosol] + Phosphate [cytosol] + Phosphatidylethanolamine (dioctadec-11-enoyl, n-C18:1) [periplasm] | several | - | WP_091512259.1 or WP_091515867.1 or WP_091516173.1 | -
Phosphatidylglycerol transport via ABC system (n-C12:0, periplasm) | ATP [cytosol] + H2O [cytosol] + Phosphatidylglycerol (didodecanoyl, n-C12:0) [cytosol] => ADP [cytosol] + H+ [cytosol] + Phosphate [cytosol] + Phosphatidylglycerol (didodecanoyl, n-C12:0) [periplasm] | several | - | WP_091512259.1 or WP_091515867.1 or WP_091516173.1 | -
Phosphatidylglycerol transport via ABC system (n-C14:0, periplasm) | ATP [cytosol] + H2O [cytosol] + Phosphatidylglycerol (ditetradecanoyl, n-C14:0) [cytosol] => ADP [cytosol] + H+ [cytosol] + Phosphate [cytosol] + Phosphatidylglycerol (ditetradecanoyl, n-C14:0) [periplasm] | several | - | WP_091512259.1 or WP_091515867.1 or WP_091516173.1 | -
Phosphatidylglycerol transport via ABC system (n-C14:1, periplasm) | ATP [cytosol] + H2O [cytosol] + Phosphatidylglycerol (ditetradec-7-enoyl, n-C14:1) [cytosol] => ADP [cytosol] + H+ [cytosol] + Phosphate [cytosol] + Phosphatidylglycerol (ditetradec-7-enoyl, n-C14:1) [periplasm] | several | - | WP_091512259.1 or WP_091515867.1 or WP_091516173.1 | -
Phosphatidylglycerol transport via ABC system (n-C16:0, periplasm) | ATP [cytosol] + H2O [cytosol] + Phosphatidylglycerol (dihexadecanoyl, n-C16:0) [cytosol] => ADP [cytosol] + H+ [cytosol] + Phosphate [cytosol] + Phosphatidylglycerol (dihexadecanoyl, n-C16:0) [periplasm] | several | - | WP_091512259.1 or WP_091515867.1 or WP_091516173.1 | -
Phosphatidylglycerol transport via ABC system (n-C16:1, periplasm) | ATP [cytosol] + H2O [cytosol] + Phosphatidylglycerol (dihexadec-9-enoyl, n-C16:1) [cytosol] => ADP [cytosol] + H+ [cytosol] + Phosphate [cytosol] + Phosphatidylglycerol (dihexadec-9-enoyl, n-C16:1) [periplasm] | several | - | WP_091512259.1 or WP_091515867.1 or WP_091516173.1 | -
Phosphatidylglycerol transport via ABC system (n-C18:0, periplasm) | ATP [cytosol] + H2O [cytosol] + Phosphatidylglycerol (dioctadecanoyl, n-C18:0) [cytosol] => ADP [cytosol] + H+ [cytosol] + Phosphate [cytosol] + Phosphatidylglycerol (dioctadecanoyl, n-C18:0) [periplasm] | several | - | WP_091512259.1 or WP_091515867.1 or WP_091516173.1 | -
Phosphatidylglycerol transport via ABC system (n-C18:1, periplasm) | ATP [cytosol] + H2O [cytosol] + Phosphatidylglycerol (dioctadec-11-enoyl, n-C18:1) [cytosol] => ADP [cytosol] + H+ [cytosol] + Phosphate [cytosol] + Phosphatidylglycerol (dioctadec-11-enoyl, n-C18:1) [periplasm] | several | - | WP_091512259.1 or WP_091515867.1 or WP_091516173.1 | -
Phosphatidylglycerophosphate transport via ABC system (n-C12:0, periplasm) | ATP [cytosol] + H2O [cytosol] + Phosphatidylglycerophosphate (didodecanoyl, n-C12:0) [cytosol] => ADP [cytosol] + H+ [cytosol] + Phosphate [cytosol] + Phosphatidylglycerophosphate (didodecanoyl, n-C12:0) [periplasm] | several | - | WP_091512259.1 or WP_091515867.1 or WP_091516173.1 | -
Phosphatidylglycerophosphate transport via ABC system (n-C14:0, periplasm) | ATP [cytosol] + H2O [cytosol] + Phosphatidylglycerophosphate (ditetradecanoyl, n-C14:0) [cytosol] => ADP [cytosol] + H+ [cytosol] + Phosphate [cytosol] + Phosphatidylglycerophosphate (ditetradecanoyl, n-C14:0) [periplasm] | several | - | WP_091512259.1 or WP_091515867.1 or WP_091516173.1 | -
Phosphatidylglycerophosphate transport via ABC system (n-C14:1, periplasm) | ATP [cytosol] + H2O [cytosol] + Phosphatidylglycerophosphate (ditetradec-7-enoyl, n-C14:1) [cytosol] => ADP [cytosol] + H+ [cytosol] + Phosphate [cytosol] + Phosphatidylglycerophosphate (ditetradec-7-enoyl, n-C14:1) [periplasm] | several | - | WP_091512259.1 or WP_091515867.1 or WP_091516173.1 | -
Phosphatidylglycerophosphate transport via ABC system (n-C16:0, periplasm) | ATP [cytosol] + H2O [cytosol] + Phosphatidylglycerophosphate (dihexadecanoyl, n-C16:0) [cytosol] => ADP [cytosol] + H+ [cytosol] + Phosphate [cytosol] + Phosphatidylglycerophosphate (dihexadecanoyl, n-C16:0) [periplasm] | several | - | WP_091512259.1 or WP_091515867.1 or WP_091516173.1 | -
Phosphatidylglycerophosphate transport via ABC system (n-C16:1, periplasm) | ATP [cytosol] + H2O [cytosol] + Phosphatidylglycerophosphate (dihexadec-9-enoyl, n-C16:1) [cytosol] => ADP [cytosol] + H+ [cytosol] + Phosphate [cytosol] + Phosphatidylglycerophosphate (dihexadec-9-enoyl, n-C16:1) [periplasm] | several | - | WP_091512259.1 or WP_091515867.1 or WP_091516173.1 | -
Phosphatidylglycerophosphate transport via ABC system (n-C18:0, periplasm) | ATP [cytosol] + H2O [cytosol] + Phosphatidylglycerophosphate (dioctadecanoyl, n-C18:0) [cytosol] => ADP [cytosol] + H+ [cytosol] + Phosphate [cytosol] + Phosphatidylglycerophosphate (dioctadecanoyl, n-C18:0) [periplasm] | several | - | WP_091512259.1 or WP_091515867.1 or WP_091516173.1 | -
Phosphatidylglycerophosphate transport via ABC system (n-C18:1, periplasm) | ATP [cytosol] + H2O [cytosol] + Phosphatidylglycerophosphate (dioctadec-11-enoyl, n-C18:1) [cytosol] => ADP [cytosol] + H+ [cytosol] + Phosphate [cytosol] + Phosphatidylglycerophosphate (dioctadec-11-enoyl, n-C18:1) [periplasm] | several | - | WP_091512259.1 or WP_091515867.1 or WP_091516173.1 | -
H+/Propionate symporter (periplasm) | H+ [periplasm] + Propionate (n-C3:0) [periplasm] => H+ [cytosol] + Propionate (n-C3:0) [cytosol] | several | - | WP_091509484.1 | -
Na+/Propionate symporter (periplasm) | Sodium [periplasm] + Propionate (n-C3:0) [periplasm] => Sodium [cytosol] + Propionate (n-C3:0) [cytosol] | several | - | WP_091509484.1 or WP_091516040.1 | -
Propanol transport in via proton symport (periplasm) | H+ [periplasm] + 1-Propanol [periplasm] => H+ [cytosol] + 1-Propanol [cytosol] | several | - | - | -
L-Prolinylglycine (Pro-Gly) transport via ABC system (periplasm) | ATP [cytosol] + H2O [cytosol] + L-Prolinylglycine [periplasm] => ADP [cytosol] + H+ [cytosol] + Phosphate [cytosol] + L-Prolinylglycine [cytosol] | several | - | - | -
L-proline reversible transport via proton symport (periplasm) | H+ [periplasm] + L-Proline [periplasm] <=> H+ [cytosol] + L-Proline [cytosol] | several | - | - | -
Na+/Proline-L symporter (periplasm) | Sodium [periplasm] + L-Proline [periplasm] => Sodium [cytosol] + L-Proline [cytosol] | several | - | WP_091516040.1 | -
Pyruvate reversible transport via proton symport (periplasm) | H+ [periplasm] + Pyruvate [periplasm] <=> H+ [cytosol] + Pyruvate [cytosol] | several | - | WP_091509484.1 | -
Pyruvate transport via sodium symport | Sodium [periplasm] + Pyruvate [periplasm] => Sodium [cytosol] + Pyruvate [cytosol] | several | - | WP_091509484.1 | -
Salmochelin S4 transport via ABC system periplasm | ATP [cytosol] + H2O [cytosol] + Salmochelin-S4 [cytosol] => ADP [cytosol] + H+ [cytosol] + Phosphate [cytosol] + Salmochelin-S4 [periplasm] | several | - | WP_091516433.1 | -
L-serine reversible transport via proton symport (periplasm) | H+ [periplasm] + L-Serine [periplasm] <=> H+ [cytosol] + L-Serine [cytosol] | several | - | - | -
Spermidine transport out via proton antiport (periplasm) | Spermidine [cytosol] + H+ [periplasm] => H+ [cytosol] + Spermidine [periplasm] | several | - | WP_091513710.1 or (WP_091506617.1 and WP_091513710.1) | -
Taurine transport via ABC system (periplasm) | ATP [cytosol] + H2O [cytosol] + Taurine [periplasm] => ADP [cytosol] + H+ [cytosol] + Phosphate [cytosol] + Taurine [cytosol] | several | 3.6.3.36 | - | -
L-threonine efflux transport via proton antiport (periplasm) | L-Threonine [cytosol] + H+ [periplasm] => H+ [cytosol] + L-Threonine [periplasm] | several | - | WP_091511267.1 | -
Uridine transport in via proton symport (periplasm) | H+ [periplasm] + Uridine [periplasm] <=> H+ [cytosol] + Uridine [cytosol] | several | - | - | -
D-arabinose transport via proton symport (periplasm) | H+ [periplasm] + D Arabinose [periplasm] => H+ [cytosol] + D Arabinose [cytosol] | several | - | WP_091509022.1 | -
D-arabinose transport via proton antiport (periplasm) | H+ [periplasm] + D Arabinose [cytosol] => H+ [cytosol] + D Arabinose [periplasm] | several | - | WP_091509327.1 | -
Indole transport via proton symport, irreversible (periplasm) | H+ [cytosol] + Indole [cytosol] => H+ [periplasm] + Indole [periplasm] | several | - | WP_091512116.1 or (WP_091511229.1 and WP_091512113.1) or (WP_091512113.1 and WP_091512116.1) or (WP_091510671.1 and WP_091512113.1 and WP_091512116.1) | -
Indole transport via proton symport, reversible (periplasm) | H+ [periplasm] + Indole [periplasm] <=> H+ [cytosol] + Indole [cytosol] | several | - | - | -